methyl indole-3-acetate interconversion in Roseitalea porphyridii
Subsystem of Roseitalea-porphyridii (paromita98/RECONSTRUCTION-OF-GENOME-SCALE-METABOLIC-MODEL), a genome-scale metabolic model of Roseitalea porphyridii. It holds 7 reactions.

reaction | equation | compartment | EC | gene rule | PMID
rxn01702_c0: Retinyl-palmitate palmitohydrolase | H2O + Retinol palmitate <-> H+ + Palmitate + Retinol | cytosol | 3.1.1.1 | - | -
rxn04559_c0: cocaine benzoylhydrolase | H2O + Cocaine <-> H+ + Benzoate + Methyl ecgonine | cytosol | 3.1.1.1 | - | -
rxn11828_c0: Lidocaine amidohydrolase | H2O + Lidocaine <-> H+ + 2,6-DMA + N,N-Diethylglycine | cytosol | 3.1.1.1 | - | -
rxn12033_c0: Monoethylglycinexylidide amidohydrolase | H2O + Monoethylglycinexylidide <-> H+ + 2,6-DMA + N-Ethylglycine | cytosol | 3.1.1.1 | - | -
rxn12023_c0: capecitabine hydrolase | H2O + Capecitabine -> CO2 + 5'-Deoxy-5-fluorocytidine + 1-Pentanol | cytosol | 3.1.1.1 | - | -
rxn12028_c0: rxn12028 | H2O + Irinotecan <-> H+ + SN-38 + 1,4'-Bipiperidine-1'-carboxylic acid | cytosol | 3.1.1.1 | - | -
rxn12030_c0: rxn12030 | H2O + NPC <-> H+ + SN-38 + 4-Amino-1-piperidinecarboxylic acid | cytosol | 3.1.1.1 | - | -